# ZNF826P
Organism: Homo sapiens
Evidence: text mining, prediction, high-throughput screens or automatic expansion of pathway diagrams; not curated as such by hand
Identifier: Q6ZT77
Protein name: Putative zinc finger protein 826

Text-mined or predicted regulation:
Transcription factors without a cited paper, each regulates transcription of ZNF826P: FOS, FOXA1, PRDM14 [PAZAR, DoRothEA confidence D]; TAF1 [ENCODE-proximal]

Intercellular roles and location: intracellular